MapMan bin: Cell wall organisation > cutin and suberin > cuticular lipid formation > acyl-reduction pathway > wax ester synthase and diacylglycerol acyltransferase
Species: Aegilops tauschii
Database: MapMan bin assignment (PLAZA 5.0)
Identifier: 21.9.1.6.2
Parent bin: Cell wall organisation > cutin and suberin > cuticular lipid formation > acyl-reduction pathway

Genes assigned to this bin (8):
AET3Gv20026900 AET3Gv20016000 AET3Gv20642100 AET6Gv20026000 AET1Gv20059400 AET3Gv20715700 AET7Gv20061900 AET1Gv20924400
